UDP-4-deoxy-4-formamido-beta-L-arabinose biosynthesis in Pseudomonas laurylsulfativorans

Class: Nucleotide-sugar biosynthesis. Proteins placed by automatic annotation (unreviewed entries).

Sub-pathway: UDP-4-deoxy-4-formamido-beta-L-arabinose from UDP-alpha-D-glucuronate
Step 1 of 3: UDP-4-amino-4-deoxy-L-arabinose formyltransferase (EC 2.1.2.13); UDP-glucuronic acid oxidase (UDP-4-keto-hexauronic acid decarboxylating) (EC 1.1.1.305). Genes: arnA (B0D71_03760, A0A2S3VWA2)
  UDP-4-amino-4-deoxy-beta-L-arabinose + (6R)-10-formyltetrahydrofolate = UDP-4-deoxy-4-formamido-beta-L-arabinose + (6S)-5,6,7,8-tetrahydrofolate + H(+) [RHEA:24706]
  UDP-alpha-D-glucuronate + NAD(+) = UDP-beta-L-threo-pentopyranos-4-ulose + CO2 + NADH [RHEA:24702]
Step 2 of 3: UDP-4-amino-4-deoxy-L-arabinose aminotransferase (EC 2.6.1.87). Genes: arnB (B0D71_03750, A0A2S3VVG0)
  UDP-4-amino-4-deoxy-beta-L-arabinose + 2-oxoglutarate = UDP-beta-L-threo-pentopyranos-4-ulose + L-glutamate [RHEA:24710]
